Solute transport > primary active transport > V-type ATPase complex > membrane V0 subcomplex > subunit d
Aegilops tauschii, MapMan bin assignment (PLAZA 5.0)

Identifier: 24.1.1.1.3
Parent bin: Solute transport > primary active transport > V-type ATPase complex > membrane V0 subcomplex

Genes assigned to this bin (1):
- AET3Gv20521600
